One subsystem of EMBL GEMs Kitasatospora cheerisanensis KCTC 2395, a genome-scale metabolic model of Kitasatospora cheerisanensis KCTC 2395: 3 reactions and 3 genes.
The model file names no subsystems; reactions are grouped by the subsystem or pathway that their identifiers have in BiGG, VMH, KEGG or MetaCyc, so a group may be only a fragment of its pathway.

- AMP + Inorganic triphosphate <-> ADP + Diphosphate in the cytosol. Adenylate kinase (Inorganic triphosphate) (EC 2.7.4.3), encoded by WP_033213986.1.
- ATP + Ammonium + UTP -> ADP + CTP + 2 H+ + Phosphate in the cytosol. CTP synthase  NH3 (EC 6.3.4.2), encoded by WP_035873974.1.
- H+ + H2O + 5-Methylcytosine <-> Ammonium + Thymine in the cytosol. 5-Methylcytosine aminohydrolase (EC 3.5.4.1), encoded by WP_051653176.1.

Subsystem: Nucleotide Metabolism